Organism: Marinomonas balearica. Proteins placed by automatic annotation (unreviewed entries).

Other members. Genes: DFP79_1109 (A0A4R6MAU8)

Pathway: glycogen metabolism (glycan biosynthesis) in Marinomonas balearica.
